# Protein biosynthesis > organelle machinery > plastidial ribosome > large ribosomal subunit proteome

Organism: Brassica rapa
Source: MapMan bin assignment (PLAZA 5.0)

Protein biosynthesis > organelle machinery > plastidial ribosome > large ribosomal subunit proteome > component psRPL1 (1):
- BraA04t15727Z

Protein biosynthesis > organelle machinery > plastidial ribosome > large ribosomal subunit proteome > component psRPL12 (5):
- BraA02t08568Z
- BraA03t11271Z
- BraA06t27008Z
- BraA06t27009Z
- BraA09t35991Z

Protein biosynthesis > organelle machinery > plastidial ribosome > large ribosomal subunit proteome > component psRPL13 (1):
- BraA02t07233Z

Protein biosynthesis > organelle machinery > plastidial ribosome > large ribosomal subunit proteome > component psRPL14 (5):
- BraSC138t45552Z
- BraSC59t46569Z
- BraA06t25385Z
- BraSC58t46503Z
- BraSC103t45444Z

Protein biosynthesis > organelle machinery > plastidial ribosome > large ribosomal subunit proteome > component psRPL15 (2):
- BraA09t38096Z
- BraA06t27151Z

Protein biosynthesis > organelle machinery > plastidial ribosome > large ribosomal subunit proteome > component psRPL16 (1):
BraSC58t46443Z

Protein biosynthesis > organelle machinery > plastidial ribosome > large ribosomal subunit proteome > component psRPL17 (2):
BraA07t29887Z, BraA09t40182Z

Protein biosynthesis > organelle machinery > plastidial ribosome > large ribosomal subunit proteome > component psRPL18 (1):
BraA08t32508Z

Protein biosynthesis > organelle machinery > plastidial ribosome > large ribosomal subunit proteome > component psRPL19 (3):
- BraA06t27392Z
- BraA08t33306Z
- BraA09t37892Z

Protein biosynthesis > organelle machinery > plastidial ribosome > large ribosomal subunit proteome > component psRPL20 (4):
- BraSC138t45565Z
- BraSC25t45855Z
- BraSC58t46432Z
- BraSC58t46493Z

Protein biosynthesis > organelle machinery > plastidial ribosome > large ribosomal subunit proteome > component psRPL21 (1):
- BraA08t32828Z

Protein biosynthesis > organelle machinery > plastidial ribosome > large ribosomal subunit proteome > component psRPL2 (3):
BraA06t25387Z BraSC143t45674Z BraSC25t45890Z

Protein biosynthesis > organelle machinery > plastidial ribosome > large ribosomal subunit proteome > component psRPL24 (2):
BraA02t06085Z BraA10t43280Z

Protein biosynthesis > organelle machinery > plastidial ribosome > large ribosomal subunit proteome > component psRPL27 (1):
BraA04t17063Z

Protein biosynthesis > organelle machinery > plastidial ribosome > large ribosomal subunit proteome > component psRPL28 (1):
BraA04t18078Z

Protein biosynthesis > organelle machinery > plastidial ribosome > large ribosomal subunit proteome > component psRPL29 (2):
BraA02t09303Z, BraA06t26136Z

Protein biosynthesis > organelle machinery > plastidial ribosome > large ribosomal subunit proteome > component psRPL31 (2):
- BraA07t31631Z
- BraA05t19277Z

Protein biosynthesis > organelle machinery > plastidial ribosome > large ribosomal subunit proteome > component psRPL32 (6):
BraSC103t45425Z BraSC138t45538Z BraSC143t45664Z BraSC25t45906Z BraSC58t46459Z BraSC59t46547Z

Protein biosynthesis > organelle machinery > plastidial ribosome > large ribosomal subunit proteome > component psRPL33 (5):
BraSC25t45857Z, BraSC58t46430Z, BraA06t25416Z, BraSC58t46491Z, BraSC138t45567Z

Protein biosynthesis > organelle machinery > plastidial ribosome > large ribosomal subunit proteome > component psRPL34 (2):
BraA08t34485Z, BraA09t39243Z

Protein biosynthesis > organelle machinery > plastidial ribosome > large ribosomal subunit proteome > component psRPL3 (1):
BraA03t11607Z

Protein biosynthesis > organelle machinery > plastidial ribosome > large ribosomal subunit proteome > component psRPL35 (2):
BraA04t17452Z, BraA09t41052Z

Protein biosynthesis > organelle machinery > plastidial ribosome > large ribosomal subunit proteome > component psRPL36 (7):
- BraA06t25383Z
- BraSC103t45446Z
- BraSC138t45554Z
- BraSC143t45636Z
- BraSC58t46440Z
- BraSC58t46501Z
- BraSC59t46571Z

Protein biosynthesis > organelle machinery > plastidial ribosome > large ribosomal subunit proteome > component psPSRP5 (2):
BraA07t29972Z BraA09t40431Z

Protein biosynthesis > organelle machinery > plastidial ribosome > large ribosomal subunit proteome > component psPSRP6 (3):
- BraA10t44222Z
- BraA03t10177Z
- BraA02t05416Z

Protein biosynthesis > organelle machinery > plastidial ribosome > large ribosomal subunit proteome > component psRPL4 (1):
BraA10t42851Z

Protein biosynthesis > organelle machinery > plastidial ribosome > large ribosomal subunit proteome > component psRPL5 (2):
- BraA03t12369Z
- BraA09t35736Z

Protein biosynthesis > organelle machinery > plastidial ribosome > large ribosomal subunit proteome > component psRPL6 (3):
- BraA02t05980Z
- BraA09t42090Z
- BraA10t42645Z

Protein biosynthesis > organelle machinery > plastidial ribosome > large ribosomal subunit proteome > component psRPL9 (1):
BraA01t02602Z

Protein biosynthesis > organelle machinery > plastidial ribosome > large ribosomal subunit proteome > component psRPL10 or mtRPL10 (3):
- BraA02t05172Z
- BraA05t22500Z
- BraA10t44539Z

Protein biosynthesis > organelle machinery > plastidial ribosome > large ribosomal subunit proteome > component psRPL11 (1):
- BraA09t38878Z

Identifier: 17.7.2.1
Parent bin: Protein biosynthesis > organelle machinery > plastidial ribosome
Child terms with annotated genes: Protein biosynthesis > organelle machinery > plastidial ribosome > large ribosomal subunit proteome > component psRPL1 (1); Protein biosynthesis > organelle machinery > plastidial ribosome > large ribosomal subunit proteome > component psRPL12 (5); Protein biosynthesis > organelle machinery > plastidial ribosome > large ribosomal subunit proteome > component psRPL13 (1); Protein biosynthesis > organelle machinery > plastidial ribosome > large ribosomal subunit proteome > component psRPL14 (5); Protein biosynthesis > organelle machinery > plastidial ribosome > large ribosomal subunit proteome > component psRPL15 (2); Protein biosynthesis > organelle machinery > plastidial ribosome > large ribosomal subunit proteome > component psRPL16 (1); Protein biosynthesis > organelle machinery > plastidial ribosome > large ribosomal subunit proteome > component psRPL17 (2); Protein biosynthesis > organelle machinery > plastidial ribosome > large ribosomal subunit proteome > component psRPL18 (1); Protein biosynthesis > organelle machinery > plastidial ribosome > large ribosomal subunit proteome > component psRPL19 (3); Protein biosynthesis > organelle machinery > plastidial ribosome > large ribosomal subunit proteome > component psRPL20 (4); Protein biosynthesis > organelle machinery > plastidial ribosome > large ribosomal subunit proteome > component psRPL21 (1); Protein biosynthesis > organelle machinery > plastidial ribosome > large ribosomal subunit proteome > component psRPL2 (3); Protein biosynthesis > organelle machinery > plastidial ribosome > large ribosomal subunit proteome > component psRPL24 (2); Protein biosynthesis > organelle machinery > plastidial ribosome > large ribosomal subunit proteome > component psRPL27 (1); Protein biosynthesis > organelle machinery > plastidial ribosome > large ribosomal subunit proteome > component psRPL28 (1); Protein biosynthesis > organelle machinery > plastidial ribosome > large ribosomal subunit proteome > component psRPL29 (2); Protein biosynthesis > organelle machinery > plastidial ribosome > large ribosomal subunit proteome > component psRPL31 (2); Protein biosynthesis > organelle machinery > plastidial ribosome > large ribosomal subunit proteome > component psRPL32 (6); Protein biosynthesis > organelle machinery > plastidial ribosome > large ribosomal subunit proteome > component psRPL33 (5); Protein biosynthesis > organelle machinery > plastidial ribosome > large ribosomal subunit proteome > component psRPL34 (2); Protein biosynthesis > organelle machinery > plastidial ribosome > large ribosomal subunit proteome > component psRPL3 (1); Protein biosynthesis > organelle machinery > plastidial ribosome > large ribosomal subunit proteome > component psRPL35 (2); Protein biosynthesis > organelle machinery > plastidial ribosome > large ribosomal subunit proteome > component psRPL36 (7); Protein biosynthesis > organelle machinery > plastidial ribosome > large ribosomal subunit proteome > component psPSRP5 (2); Protein biosynthesis > organelle machinery > plastidial ribosome > large ribosomal subunit proteome > component psPSRP6 (3); Protein biosynthesis > organelle machinery > plastidial ribosome > large ribosomal subunit proteome > component psRPL4 (1); Protein biosynthesis > organelle machinery > plastidial ribosome > large ribosomal subunit proteome > component psRPL5 (2); Protein biosynthesis > organelle machinery > plastidial ribosome > large ribosomal subunit proteome > component psRPL6 (3); Protein biosynthesis > organelle machinery > plastidial ribosome > large ribosomal subunit proteome > component psRPL9 (1); Protein biosynthesis > organelle machinery > plastidial ribosome > large ribosomal subunit proteome > component psRPL10 or mtRPL10 (3); Protein biosynthesis > organelle machinery > plastidial ribosome > large ribosomal subunit proteome > component psRPL11 (1)
